# Selenocompound metabolism - Arthrobacter jiangjiafuii
KEGG pathway ajg00450
Organism: Arthrobacter jiangjiafuii (Prokaryotes > Bacteria > Actinomycetota > Arthrobacter)
The steps and any description are KEGG's general ones. This genome's genes are matched to them by orthology.
Class: Metabolism > Metabolism of other amino acids

Reactions:
  L-Selenocysteine => L-Alanine + Hydrogen selenide. L-Selenocysteine + Reduced acceptor <=> Hydrogen selenide + L-Alanine + Acceptor (R03599, EC 4.4.1.16). Catalysed by cysteine desulfurase / selenocysteine lyase: KKR91_05000.
  L-Selenocysteine => L-Selenocystathionine. O-Phosphorylhomoserine + L-Selenocysteine <=> L-Selenocystathionine + Orthophosphate (R04944, EC 2.5.1.48). Catalysed by cystathionine gamma-synthase: KKR91_02365, KKR91_13810.
  L-Selenocystathionine => Selenohomocysteine. L-Selenocystathionine + H2O <=> Selenohomocysteine + Ammonia + Pyruvate (R04941, EC 4.4.1.13). Catalysed by cysteine-S-conjugate beta-lyase: KKR91_13225.
  Selenohomocysteine => L-Selenomethionine. Selenohomocysteine + 5-Methyltetrahydropteroyltri-L-glutamate <=> L-Selenomethionine + Tetrahydropteroyltri-L-glutamate (R09365, EC 2.1.1.14). Catalysed by 5-methyltetrahydropteroyltriglutamate--homocysteine methyltransferase: KKR91_08625.
  L-Selenomethionine => Selenomethionyl-tRNA(Met). ATP + L-Selenomethionine + tRNA(Met) <=> AMP + Diphosphate + Selenomethionyl-tRNA(Met) (R04773, EC 6.1.1.10). Catalysed by methionyl-tRNA synthetase: metG (KKR91_11580).
  L-Selenocysteine => L-Selenocystathionine. O-Succinyl-L-homoserine + L-Selenocysteine <=> L-Selenocystathionine + Succinate (R04946, EC 2.5.1.48). Catalysed by cystathionine gamma-synthase: KKR91_02365, KKR91_13810.
  Selenate => Selenite. Selenite + H2O + Ferricytochrome c <=> Selenate + Ferrocytochrome c (R07229, EC 1.97.1.9). Catalysed by putative selenate reductase molybdopterin-binding subunit: KKR91_16150.
  Selenite => Hydrogen selenide. Hydrogen selenide + 3 NADP+ + 3 H2O <=> Selenite + 3 NADPH + 5 H+ (R03596, EC 1.8.1.9). Catalysed by thioredoxin reductase (NADPH): trxB (KKR91_15910), trxB (KKR91_16825).
  Methylselenic acid => Methaneselenol. 2 NADPH + 2 H+ + Methylselenic acid <=> 2 NADP+ + 2 H2O + Methaneselenol (R09372, EC 1.8.1.9). Catalysed by thioredoxin reductase (NADPH): trxB.
